Pathway: Nitrogen metabolism - Paracoccus zhejiangensis
KEGG pathway pzh00910
Organism: Paracoccus zhejiangensis (Prokaryotes > Bacteria > Alphaproteobacteria > Paracoccus)
Derived from the reference map by orthology, which does not show that the pathway is active here.
Class: Metabolism > Energy metabolism

The biological process of the nitrogen cycle is a complex interplay among different microorganisms catalyzing different reactions, where nitrogen is found in various oxidation states ranging from +5 in nitrate to -3 in ammonia. The core nitrogen cycle involves four reduction pathways and two oxidation pathways. Nitrogen fixation is the process of reducing atmospheric molecular nitrogen to ammonia, a biologically useful reduced form incorporated into amino acids and other vital compounds. The ability of fixing atmospheric nitrogen by the nitrogenase enzyme complex is present in restricted prokaryotes (diazotrophs). The other reduction pathways are assimilatory nitrate reduction and dissimilatory nitrate reduction both for conversion to ammonia, and denitrification. Denitrification is a respiration in which nitrate or nitrite is reduced as a terminal electron acceptor under low oxygen or anoxic conditions, producing gaseous nitrogen compounds (N2, NO and N2O) to the atmosphere. The two oxidation pathways are nitrification and anaerobic ammonium oxidation (anammox). Nitrification is the oxidation of ammonia (NH3) with oxygen into nitrite followed by the oxidation of nitrite into nitrate. The first step is performed by ammonia-oxidizing microorganisms (e.g., Nitrosomonas and Nitrosococcus) and the second step by nitrite-oxidizing microorganisms (e.g., Nitrobacter). Anammox is a biochemical process of oxidizing ammonium (NH4+) into dinitrogen gas (N2) using nitrite as an electron acceptor. It occurs in the anammoxosome, a membrane bound compartment inside the cytoplasm, of anammox bacteria (e.g., Planctomycetes).

Assimilatory nitrate reduction, nitrate => ammonia (module M00531, complete in this genome):
1. Nitrate <=> Nitrite. Nitrite + Acceptor + H2O <=> Nitrate + Reduced acceptor (R00798, EC 1.7.99.-). Catalysed by nitrate reductase / nitrite oxidoreductase, alpha subunit: CX676_08900, CX676_21060; nitrate reductase / nitrite oxidoreductase, beta subunit: narH (CX676_08905), narH (CX676_21065); assimilatory nitrate reductase catalytic subunit: CX676_18655; nitrate reductase gamma subunit: narI (CX676_08915), narI (CX676_21075).
2. Nitrite => Ammonia. Ammonia + 3 NAD+ + 2 H2O <=> Nitrite + 3 NADH + 3 H+ (R00787, EC 1.7.1.4). Catalysed by nitrite reductase [NAD(P)H] small subunit: nirD (CX676_18665); nitrite reductase [NAD(P)H] large subunit: CX676_18670. Alternatively: Ammonia + 3 NADP+ + 2 H2O <=> Nitrite + 3 NADPH + 3 H+ (R00789, EC 1.7.1.4). Catalysed by nitrite reductase [NAD(P)H] small subunit: nirD; nitrite reductase [NAD(P)H] large subunit: CX676_18670.

Further reactions:
* Nitrate => Nitrite. Nitrate + Hydroquinone <=> Nitrite + Quinone + H2O (R09497, EC 1.7.5.1). Catalysed by nitrate reductase / nitrite oxidoreductase, alpha subunit: CX676_08900, CX676_21060; nitrate reductase / nitrite oxidoreductase, beta subunit: narH; nitrate reductase gamma subunit: narI.
* Ammonia => L-Glutamine. ATP + L-Glutamate + Ammonia <=> ADP + Orthophosphate + L-Glutamine (R00253, EC 6.3.1.2). Catalysed by glutamine synthetase: glnT (CX676_01700), glnA (CX676_09285), CX676_09565, CX676_09645, CX676_15765.
* L-Glutamate <=> Ammonia. L-Glutamate + NAD+ + H2O <=> 2-Oxoglutarate + Ammonia + NADH + H+ (R00243, EC 1.4.1.3). Catalysed by glutamate dehydrogenase (NAD(P)+): CX676_10235.
* L-Glutamate <=> Ammonia. L-Glutamate + NADP+ + H2O <=> 2-Oxoglutarate + Ammonia + NADPH + H+ (R00248, EC 1.4.1.13, 1.4.1.3, 1.4.1.4). Catalysed by glutamate dehydrogenase (NAD(P)+): CX676_10235; glutamate dehydrogenase (NADP+): CX676_21405; glutamate synthase (NADPH) large chain: CX676_17520; glutamate synthase (NADPH) small chain: CX676_17530.
* L-Glutamine => L-Glutamate. 2 L-Glutamate + NADP+ <=> L-Glutamine + 2-Oxoglutarate + NADPH + H+ (R00114, EC 1.4.1.13). Catalysed by glutamate synthase (NADPH) large chain: CX676_17520; glutamate synthase (NADPH) small chain: CX676_17530.
* CO2 => HCO3-. HCO3- + H+ <=> CO2 + H2O (R10092, EC 4.2.1.1). Catalysed by carbonic anhydrase: CX676_14180, CX676_21090; carbonic anhydrase: CX676_06295.
* 2-Nitropropane => Nitrite. Ethylnitronate + Oxygen + Reduced FMN <=> Acetaldehyde + Nitrite + FMN + H2O (R00025, EC 1.13.12.16). Catalysed by nitronate monooxygenase: CX676_13240, CX676_17865.

Other genes on the map:
* CX676_08895: MFS transporter [K02575]
* CX676_21055: MFS transporter [K02575]
* CX676_18685: nitrate ABC transporter substrate-binding protein [K15576]
* CX676_18680: nitrate ABC transporter permease [K15577]
* CX676_18675: nitrate/sulfonate/bicarbonate ABC transporter ATP-binding protein [K15578; EC 7.3.2.4]

Modules complete in this genome:
* Assimilatory nitrate reduction, nitrate => ammonia (M00531)
